Nitrogen metabolism - Clostridium septicum
KEGG pathway csep00910
Organism: Clostridium septicum (Prokaryotes > Bacteria > Clostridia > Clostridium)
Genes are placed on KEGG's reference pathway by orthology. The organism may not use every step.
Class: Metabolism > Energy metabolism

The biological process of the nitrogen cycle is a complex interplay among different microorganisms catalyzing different reactions, where nitrogen is found in various oxidation states ranging from +5 in nitrate to -3 in ammonia. The core nitrogen cycle involves four reduction pathways and two oxidation pathways. Nitrogen fixation is the process of reducing atmospheric molecular nitrogen to ammonia, a biologically useful reduced form incorporated into amino acids and other vital compounds. The ability of fixing atmospheric nitrogen by the nitrogenase enzyme complex is present in restricted prokaryotes (diazotrophs). The other reduction pathways are assimilatory nitrate reduction and dissimilatory nitrate reduction both for conversion to ammonia, and denitrification. Denitrification is a respiration in which nitrate or nitrite is reduced as a terminal electron acceptor under low oxygen or anoxic conditions, producing gaseous nitrogen compounds (N2, NO and N2O) to the atmosphere. The two oxidation pathways are nitrification and anaerobic ammonium oxidation (anammox). Nitrification is the oxidation of ammonia (NH3) with oxygen into nitrite followed by the oxidation of nitrite into nitrate. The first step is performed by ammonia-oxidizing microorganisms (e.g., Nitrosomonas and Nitrosococcus) and the second step by nitrite-oxidizing microorganisms (e.g., Nitrobacter). Anammox is a biochemical process of oxidizing ammonium (NH4+) into dinitrogen gas (N2) using nitrite as an electron acceptor. It occurs in the anammoxosome, a membrane bound compartment inside the cytoplasm, of anammox bacteria (e.g., Planctomycetes).

Reactions
- Nitrogen => Ammonia. 16 ATP + Nitrogen + 8 Reduced ferredoxin + 8 H+ + 16 H2O <=> 16 Orthophosphate + 16 ADP + 8 Oxidized ferredoxin + 2 Ammonia + Hydrogen (R05185, EC 1.18.6.1). Catalysed by nitrogenase iron protein NifH: CP523_11315.
- Nitrite => Ammonia. Ammonia + 2 H2O + 6 Oxidized ferredoxin <=> Nitrite + 6 Reduced ferredoxin + 6 H+ (R00790, EC 1.7.7.1). Catalysed by ferredoxin-nitrite reductase: CP523_02260.
- Ammonia => L-Glutamine. ATP + L-Glutamate + Ammonia <=> ADP + Orthophosphate + L-Glutamine (R00253, EC 6.3.1.2). Catalysed by glutamine synthetase: CP523_08090.
- L-Glutamate <=> Ammonia. L-Glutamate + NADP+ + H2O <=> 2-Oxoglutarate + Ammonia + NADPH + H+ (R00248, EC 1.4.1.13, 1.4.1.4). Catalysed by glutamate dehydrogenase (NADP+): CP523_02845; glutamate synthase (NADPH) small chain: gltA (CP523_03820).
- L-Glutamine => L-Glutamate. 2 L-Glutamate + NADP+ <=> L-Glutamine + 2-Oxoglutarate + NADPH + H+ (R00114, EC 1.4.1.13). Catalysed by glutamate synthase (NADPH) small chain: gltA.
- CO2 => HCO3-. HCO3- + H+ <=> CO2 + H2O (R10092, EC 4.2.1.1). Catalysed by carbonic anhydrase: CP523_01925.
- Hydroxylamine => Ammonia. Ammonia + NAD+ + H2O <=> Hydroxylamine + NADH + H+ (R00143, EC 1.7.99.1). Catalysed by hydroxylamine reductase: CP523_08235.
- 2-Nitropropane => Nitrite. Ethylnitronate + Oxygen + Reduced FMN <=> Acetaldehyde + Nitrite + FMN + H2O (R00025, EC 1.13.12.16). Catalysed by nitronate monooxygenase: CP523_10425.
